Nicotinate and nicotinamide metabolism in Methanobacterium lacus
Subsystem of KBase model GCF_000191585.1, a genome-scale metabolic model of Methanobacterium lacus. It holds 10 reactions and 6 genes.
The model file names no subsystems; reactions are grouped by the subsystem or pathway that their identifiers have in BiGG, VMH, KEGG or MetaCyc, so a group may be only a fragment of its pathway.

- NAD + L-Aspartate -> NADH + 2 H+ + Iminoaspartate in the cytosol. L-aspartate:NAD+ oxidoreductase (deaminating) (EC 1.4.1.21), encoded by METBO_RS02130.
- Glycerone-phosphate + Iminoaspartate -> 2 H2O + Phosphate + Quinolinate in the cytosol. glycerone phosphate:iminosuccinate alkyltransferase (cyclizing) (EC 2.5.1.72), encoded by nadA.
- H+ + PRPP + Quinolinate -> CO2 + PPi + Nicotinate ribonucleotide in the cytosol. Nicotinate-nucleotide:pyrophosphate phosphoribosyltransferase (carboxylating) (EC 2.4.2.19), encoded by nadC.
- NH3 + Nicotinate ribonucleotide -> H2O + Nicotinamide ribonucleotide in the cytosol. Nicotinamide-D-ribonucleotide amidohydrolase (EC 3.5.1.42), no gene assigned.
- ATP + Nicotinamide ribonucleotide <-> NAD + PPi in the cytosol. ATP:nicotinamide-nucleotide adenylyltransferase (EC 2.7.7.1, 2.7.7.18), encoded by METBO_RS05000.
- NADP + L-Aspartate -> NADPH + 2 H+ + Iminoaspartate in the cytosol. L-aspartate:NADP+ oxidoreductase (deaminating) (EC 1.4.1.21), encoded by METBO_RS02130.
- ATP + NAD <-> NADP + ADP + H+ in the cytosol. ATP:NAD+ 2'-phosphotransferase (EC 2.7.1.23), encoded by METBO_RS11590.
- ATP + NH3 + Deamido-NAD -> NAD + PPi + AMP + 2 H+ in the cytosol. deamido-NAD+:ammonia ligase (AMP-forming) (EC 6.3.1.5, 6.3.5.1), encoded by METBO_RS00090.
- NH3 + Niacin -> H2O + Nicotinamide in the cytosol. Nicotinamide amidohydrolase (EC 3.5.1.19, 3.5.1.4), no gene assigned.
- H+ + Nicotinamide + ADPribose -> H2O + NAD in the cytosol. NAD+ glycohydrolase (EC 3.2.2.5, 3.2.2.6), no gene assigned.

Genes: nadA, METBO_RS02130, nadC, METBO_RS05000, METBO_RS11590, METBO_RS00090